Organism: Tarenaya hassleriana
Source: MapMan bin assignment (PLAZA 5.0)

Genes assigned to this bin (1):
- THA.LOC104819153

MapMan bin: Photosynthesis > photophosphorylation > chlororespiration > NADH dehydrogenase-like (NDH) complex > subcomplex A > component NdhN
Identifier: 1.1.8.1.2.7
Parent bin: Photosynthesis > photophosphorylation > chlororespiration > NADH dehydrogenase-like (NDH) complex > subcomplex A
